Fusobacterium polymorphum KCOM1281
==================================

Carbohydrate-active enzymes of this genome, by CAZy family (locus or protein name [GenBank protein]).
Taxonomy ID: 76857
Lineage: cellular organisms; Bacteria; Fusobacteriati; Fusobacteriota; Fusobacteriia; Fusobacteriales; Fusobacteriaceae; Fusobacterium
Glycoside Hydrolases (GH) in 6 proteins; GlycosylTransferases (GT) in 31 proteins; Carbohydrate Esterases (CE) in 3 proteins; Carbohydrate-Binding Modules (CBM) in 3 proteins

GH32
  KSU12_10630 [WYD29808.1]
GH73
  KSU12_01415 [WYD30314.1]
GH77
  KSU12_08485 (MalQ) [WYD29409.1]
GH191
  KSU12_06590 [WYD31149.1]
GT1
  KSU12_01220 [WYD30275.1]
GT2
  KSU12_06780 [WYD29082.1]
  KSU12_01210 [WYD30273.1]
  KSU12_01950 [WYD30416.1]
  KSU12_01880 [WYD30403.1]
  KSU12_01895 [WYD30406.1]
  KSU12_09855 [WYD29665.1]
  KSU12_01975 [WYD30421.1]
  KSU12_01910 [WYD30408.1]
  KSU12_10665 [WYD29815.1]
GT4
  KSU12_01970 [WYD30420.1]
  KSU12_10655 [WYD29813.1]
  KSU12_10675 [WYD29817.1]
GT4+CE4
  KSU12_11205 [WYD29917.1]
GT5
  KSU12_08460 [WYD29404.1]
GT9
  KSU12_10670 [WYD29816.1]
  KSU12_09185 [WYD29536.1]
  KSU12_06785 [WYD29083.1]
  KSU12_06790 [WYD29084.1]
  KSU12_06800 [WYD29086.1]
GT19
  KSU12_07060 (LpxB) [WYD29135.1]
GT28
  KSU12_05405 (MurG) [WYD31008.1]
GT30
  KSU12_01565 (TrmB) [WYD30343.1]
GT35
  KSU12_08480 [WYD29408.1]
GT51
  KSU12_06710 [WYD29068.1]
  KSU12_06970 (PbpC) [WYD29117.1]
GT101
  KSU12_10680 [WYD29818.1]
GT104
  KSU12_07775 (EarP) [WYD29270.1]
GT119
  KSU12_03680 [WYD30713.1]
  KSU12_09405 (RodA) [WYD29579.1]
GT121
  KSU12_10650 [WYD29812.1]
CE9
  KSU12_10040 (NagA) [WYD29700.1]
CE11
  KSU12_07040 (LpxC) [WYD29131.1]
CBM48+GH13
  KSU12_08200 [WYD29354.1]
  KSU12_08475 (GlgB) [WYD29407.1]
CBM50+CBM50
  KSU12_06425 [WYD29016.1]